Pathway: Amino sugar and nucleotide sugar metabolism - Acinetobacter sp. BHS4
KEGG pathway acie00520
Organism: Acinetobacter sp. BHS4 (Prokaryotes > Bacteria > other Gammaproteobacteria > Acinetobacter)
The steps and any description are KEGG's general ones. This genome's genes are matched to them by orthology.
Class: Metabolism > Glycan biosynthesis and metabolism

UDP-MurNAc biosynthesis, Fru-6P => UDP-MurNAc (module M00995, complete in this genome):
Step 1: D-Fructose 6-phosphate => D-Glucosamine 6-phosphate. L-Glutamine + D-Fructose 6-phosphate <=> L-Glutamate + D-Glucosamine 6-phosphate (R00768, EC 2.6.1.16). Catalysed by glutamine---fructose-6-phosphate transaminase (isomerizing): glmS (KIP84_00440).
Step 2: D-Glucosamine 6-phosphate <=> alpha-D-Glucosamine 1-phosphate. alpha-D-Glucosamine 1-phosphate <=> D-Glucosamine 6-phosphate (R02060, EC 5.4.2.10). Catalysed by phosphoglucosamine mutase: glmM (KIP84_00825).
Step 3: alpha-D-Glucosamine 1-phosphate => N-Acetyl-alpha-D-glucosamine 1-phosphate. Acetyl-CoA + alpha-D-Glucosamine 1-phosphate <=> CoA + N-Acetyl-alpha-D-glucosamine 1-phosphate (R05332, EC 2.3.1.157). Catalysed by bifunctional UDP-N-acetylglucosamine pyrophosphorylase / glucosamine-1-phosphate N-acetyltransferase: glmU (KIP84_00445).
Step 4: N-Acetyl-alpha-D-glucosamine 1-phosphate => UDP-N-acetyl-alpha-D-glucosamine. UTP + N-Acetyl-alpha-D-glucosamine 1-phosphate <=> Diphosphate + UDP-N-acetyl-alpha-D-glucosamine (R00416, EC 2.7.7.23). Catalysed by bifunctional UDP-N-acetylglucosamine pyrophosphorylase / glucosamine-1-phosphate N-acetyltransferase: glmU.
Step 5: UDP-N-acetyl-alpha-D-glucosamine => UDP-N-acetyl-3-(1-carboxyvinyl)-D-glucosamine. Phosphoenolpyruvate + UDP-N-acetyl-alpha-D-glucosamine <=> UDP-N-acetyl-3-(1-carboxyvinyl)-D-glucosamine + Orthophosphate (R00660, EC 2.5.1.7). Catalysed by UDP-N-acetylglucosamine 1-carboxyvinyltransferase: murA (KIP84_15235).
Step 6: UDP-N-acetyl-3-(1-carboxyvinyl)-D-glucosamine => UDP-N-acetylmuramate. UDP-N-acetylmuramate + NAD+ <=> UDP-N-acetyl-3-(1-carboxyvinyl)-D-glucosamine + NADH + H+ (R03191, EC 1.3.1.98). Catalysed by UDP-N-acetylmuramate dehydrogenase: murB (KIP84_07150). Alternatively: UDP-N-acetylmuramate + NADP+ <=> UDP-N-acetyl-3-(1-carboxyvinyl)-D-glucosamine + NADPH + H+ (R03192, EC 1.3.1.98). Catalysed by UDP-N-acetylmuramate dehydrogenase: murB.

UDP-MurNAc biosynthesis, anhMurNAc => UDP-MurNAc (module M00996, complete in this genome):
Step 1: 1,6-Anhydro-N-acetyl-beta-muramate => N-Acetylmuramic acid 6-phosphate. ATP + 1,6-Anhydro-N-acetyl-beta-muramate + H2O <=> ADP + N-Acetylmuramic acid 6-phosphate (R12755, EC 2.7.1.170). Catalysed by anhydro-N-acetylmuramic acid kinase: KIP84_00065.
Step 2: N-Acetylmuramic acid 6-phosphate => N-Acetylmuramate. N-Acetylmuramic acid 6-phosphate + H2O <=> N-Acetylmuramate + Orthophosphate (R11785, EC 3.1.3.105). Catalysed by N-acetyl-D-muramate 6-phosphate phosphatase: KIP84_18390.
Step 3: N-Acetylmuramate => N-Acetylmuramic acid alpha-1-phosphate. N-Acetylmuramate + ATP <=> N-Acetylmuramic acid alpha-1-phosphate + ADP (R11024, EC 2.7.1.221). Catalysed by N-acetylmuramate 1-kinase: KIP84_09705.
Step 4: N-Acetylmuramic acid alpha-1-phosphate => UDP-N-acetylmuramate. N-Acetylmuramic acid alpha-1-phosphate + UTP <=> UDP-N-acetylmuramate + Diphosphate (R11025, EC 2.7.7.99). Catalysed by N-acetyl-alpha-D-muramate 1-phosphate uridylyltransferase: KIP84_09700.

UDP-Glc biosynthesis, Glc => UDP-Glc (module M00549, partly present):
Step 1: alpha-D-Glucose => alpha-D-Glucose 6-phosphate. Reaction R01786 or R02189. No gene is listed for this step.
Step 2: alpha-D-Glucose 6-phosphate <=> D-Glucose 1-phosphate. D-Glucose 1-phosphate <=> alpha-D-Glucose 6-phosphate (R00959, EC 5.4.2.2). Catalysed by phosphomannomutase / phosphoglucomutase: KIP84_14125.
Step 3: D-Glucose 1-phosphate <=> UDP-glucose. UTP + D-Glucose 1-phosphate <=> Diphosphate + UDP-glucose (R00289, EC 2.7.7.9). Catalysed by UTP--glucose-1-phosphate uridylyltransferase: galU (KIP84_18235).

Further reactions:
- UDP-glucose => UDP-glucuronate. UDP-glucose + H2O + 2 NAD+ <=> UDP-glucuronate + 2 NADH + 2 H+ (R00286, EC 1.1.1.22). Catalysed by UDPglucose 6-dehydrogenase: KIP84_18230.
- D-Mannose 6-phosphate <=> D-Mannose 1-phosphate (R01818, EC 5.4.2.8). Catalysed by phosphomannomutase: KIP84_18215; phosphomannomutase / phosphoglucomutase: KIP84_14125.
- UDP-glucose <=> UDP-alpha-D-galactose (R00291, EC 5.1.3.2). Catalysed by UDP-glucose 4-epimerase: KIP84_07400, galE (KIP84_18220).
- UDP-N-acetyl-alpha-D-glucosamine <=> UDP-N-acetyl-D-mannosamine (R00420, EC 5.1.3.14). Catalysed by UDP-N-acetylglucosamine 2-epimerase (non-hydrolysing): wecB (KIP84_18295).
- N-Acetyl-D-glucosamine => N-Acetyl-alpha-D-glucosamine 1-phosphate. N-Acetyl-D-glucosamine + ATP <=> N-Acetyl-alpha-D-glucosamine 1-phosphate + ADP (R08968, EC 2.7.1.162, 2.7.1.-). Catalysed by N-acetylmuramate 1-kinase: KIP84_09705.
- Chitobiose => N-Acetyl-D-glucosamine. Chitobiose + H2O <=> 2 N-Acetyl-D-glucosamine (R00022, EC 3.2.1.52). Catalysed by beta-N-acetylhexosaminidase: nagZ (KIP84_16100).
- alpha-D-Glucose 6-phosphate <=> beta-D-Fructose 6-phosphate (R02740, EC 5.3.1.9). Catalysed by glucose-6-phosphate isomerase: pgi (KIP84_18225).
- alpha-D-Glucose 6-phosphate <=> D-Fructose 6-phosphate (R13199, EC 5.3.1.9). Catalysed by glucose-6-phosphate isomerase: pgi.

Modules complete in this genome:
- UDP-GlcNAc biosynthesis, prokaryotes, Fru-6P => UDP-GlcNAc (M00909)
- UDP-MurNAc biosynthesis, Fru-6P => UDP-MurNAc (M00995)
- UDP-MurNAc biosynthesis, anhMurNAc => UDP-MurNAc (M00996)
